AGORA2 Enterococcus faecalis ERR2221203, a genome-scale metabolic model of Enterococcus faecalis ERR2221203: subsystems with one or two reactions

1. 4-oxalocrotonate tautomerase, EC 5.3.2.6
   2-Hydroxymuconate <=> 4-Oxalocrotonate  (cytosol)
   Genes: ERR2221203.contigs.RAST.CDS.264
Subsystem: Benzoate degradation

1. 4-Nitrophenyl phosphate phosphohydrolase, EC 3.1.3.1, 3.1.3.2, 3.1.3.41
   4-nitrophenyl phosphate(2-) + Water => proton + hydrogenphosphate + 4-Hydroxynitrobenzene, p-Nitrophenol  (cytosol)
   Genes: ERR2221203.contigs.RAST.CDS.231
Subsystem: Aminobenzoate degradation

1. L-ascorbate 6-phosphate lactonase, EC 3.1.1.-
   L-ascorbate-6-phosphate + Water => 3-keto-L-gulonate-6-phosphate + proton  (cytosol)
   Genes: ERR2221203.contigs.RAST.CDS.2060
Subsystem: Ascorbate and aldarate metabolism

1. Aspartate 1-Decarboxylase, EC 4.1.1.11, 4.1.1.15
   L-aspartate + proton => beta-alanine + Carbon dioxide  (cytosol)
   Genes: ERR2221203.contigs.RAST.CDS.957
Subsystem: Beta-alanine metabolism

1. biotin-carboxyl-carrier-protein:carbon-dioxide ligase (ADP-forming)
   Holocarboxylase (biotin covalent bound to Lys residue of apoC) + ATP + Bicarbonate => ADP + Carboxybiotin-carboxyl-carrier protein + proton + hydrogenphosphate  (cytosol)
   Genes: ERR2221203.contigs.RAST.CDS.2406 and ERR2221203.contigs.RAST.CDS.245 and unknown gene and ERR2221203.contigs.RAST.CDS.247
Subsystem: Biotin metabolism

1. Glucose-1-Phosphate Thymidylyltransferase, EC 2.7.7.24
   dTTP + D-Glucose 1-phosphate + proton => dTDP-glucose(2-) + Diphosphate  (cytosol)
   Genes: ERR2221203.contigs.RAST.CDS.1844
2. DTDPglucose 4, 6-Dehydratase, EC 4.2.1.46
   dTDP-glucose(2-) => dTDP-4-dehydro-6-deoxy-alpha-D-glucose(2-) + Water  (cytosol)
   Genes: ERR2221203.contigs.RAST.CDS.1842 or ERR2221203.contigs.RAST.CDS.1825
Subsystem: Nucleotide sugar metabolism

1. glutamyl-tRNA reductase, EC 1.2.1.70
   L-Glutamyl-tRNA(Glu) + proton + Nicotinamide adenine dinucleotide phosphate - reduced => L-Glutamate 1-semialdehyde + Nicotinamide adenine dinucleotide phosphate + tRNA (Glu)  (cytosol)
2. Glutamyl-tRNA synthetase, EC 6.1.1.17
   ATP + L-glutamate + tRNA (Glu) => AMP + L-Glutamyl-tRNA(Glu) + Diphosphate  (cytosol)
   Genes: ERR2221203.contigs.RAST.CDS.2561
Subsystem: tRNA Charging

1. GTP Cyclohydrolase I, EC 3.5.4.16
   GTP + Water => 7,8-dihydroneopterin 3-triphosphate(4-) + Formate + proton  (cytosol)
   Genes: ERR2221203.contigs.RAST.CDS.1668
Subsystem: Tetrahydrobiopterin metabolism

1. Carboxylic Acid Dissociation, EC 4.2.1.1
   Carbon dioxide + Water <=> proton + Bicarbonate  (cytosol)
Subsystem: Miscellaneous

1. isochorismatase, EC 3.3.2.1
   Water + Isochorismate => 2,3-Dihydro-2,3-dihydroxybenzoate + Pyruvate  (cytosol)
   Genes: ERR2221203.contigs.RAST.CDS.2383
Subsystem: Biosynthesis of siderophore group nonribosomal peptides

1. Oxaloacetate Decarboxylase, EC 1.1.1.38, 1.1.1.40, 4.1.1.-, 4.1.1.3
   proton + Oxaloacetate => Carbon dioxide + Pyruvate  (cytosol)
   Genes: ERR2221203.contigs.RAST.CDS.167 or ERR2221203.contigs.RAST.CDS.175 or ERR2221203.contigs.RAST.CDS.174 or ERR2221203.contigs.RAST.CDS.166
2. ATP:(R)-Glycerate 3-Phosphotransferase Ec:2.7.1.31
   ATP + D-glycerate => 3-Phospho-D-glycerate + ADP + proton  (cytosol)
   Genes: ERR2221203.contigs.RAST.CDS.1727 or ERR2221203.contigs.RAST.CDS.1283
Subsystem: Unassigned

1. Inorganic Diphosphatase, EC 3.6.1.1
   Water + Diphosphate => proton + 2 hydrogenphosphate  (cytosol)
   Genes: ERR2221203.contigs.RAST.CDS.2712
Subsystem: Oxidative phosphorylation

1. RE1944, EC 2.3.1.65
   ATP + Lipoate <=> lipoyl-AMP(1-) + Diphosphate  (cytosol)
   Genes: ERR2221203.contigs.RAST.CDS.1196 or ERR2221203.contigs.RAST.CDS.979
Subsystem: Lipoate metabolism

1. Selenophosphate Synthase, EC 2.7.9.3
   ATP + Water + Selenide => AMP + hydrogenphosphate + Selenophosphate  (cytosol)
   Genes: ERR2221203.contigs.RAST.CDS.1353
Subsystem: Selenoamino acid metabolism

1. dTDP-4-dehydrorhamnose reductase, reversible, EC 1.1.1.133
   dTDP-4-dehydro-6-deoxy-L-mannose(2-) + proton + Nicotinamide adenine dinucleotide phosphate - reduced <=> dTDP-L-rhamnose + Nicotinamide adenine dinucleotide phosphate  (cytosol)
   Genes: ERR2221203.contigs.RAST.CDS.1841
Subsystem: Lipopolysaccharide biosynthesis

1. Peptide-methionine thioredoxin-disulfide S-oxidoreductase
   Water + Peptide-L-methionine + Oxidized thioredoxin <=> Peptide-L-methionine (R)-S-oxide + Reduced thioredoxin  (cytosol)
   Genes: ERR2221203.contigs.RAST.CDS.2466
Subsystem: Others

1. Thioredoxin reductase (EC 1.8.1.9)
   proton + Nicotinamide adenine dinucleotide phosphate - reduced + Oxidized thioredoxin <=> Nicotinamide adenine dinucleotide phosphate + Reduced thioredoxin  (cytosol)
   Genes: ERR2221203.contigs.RAST.CDS.2270 or ERR2221203.contigs.RAST.CDS.156
Subsystem: Sulfur metabolism

1. Xanthosine-5-Phosphate:Ammonia Ligase (AMP-Forming), EC 6.3.4.1
   ATP + Ammonium + Xanthosine 5-phosphate => AMP + GMP + 2 proton + Diphosphate  (cytosol)
Subsystem: Bile acid synthesis